Organism: Novosphingobium umbonatum. Proteins placed by automatic annotation (unreviewed entries).

Sub-pathway: L-homocysteine from O-succinyl-L-homoserine
Step 1 of 1. Genes: metZ (EOE18_13415, A0A3S2VRK7)
  O-succinyl-L-homoserine + hydrogen sulfide = L-homocysteine + succinate [RHEA:27826]

Sub-pathway: L-homoserine from L-aspartate
Step 1 of 3: aspartate kinase (EC 2.7.2.4). Genes: EOE18_03565 (A0A437NAT9)
  L-aspartate + ATP = 4-phospho-L-aspartate + ADP [RHEA:23776]
Step 2 of 3: aspartate-semialdehyde dehydrogenase (EC 1.2.1.11). Genes: asd (EOE18_14340, A0A3S2UQP4)
  L-aspartate 4-semialdehyde + phosphate + NADP(+) = 4-phospho-L-aspartate + NADPH + H(+) [RHEA:24284]

Sub-pathway: O-acetyl-L-homoserine from L-homoserine
Step 1 of 1: homoserine O-acetyltransferase (EC 2.3.1.31). Genes: metXA (EOE18_02730, A0A3S2UTZ8)
  L-homoserine + acetyl-CoA = O-acetyl-L-homoserine + CoA [RHEA:13701]

Not placed at a step:
Other members. Genes: EOE18_11175 (A0A437N452)

Pathway: L-methionine biosynthesis via de novo pathway (amino-acid biosynthesis) in Novosphingobium umbonatum.
